16bestgem Ectocarpus fasciculatus MALE: glyphosate degradation III
Organism: Ectocarpus fasciculatus
3 reactions and 12 genes.

1. AMP:pyrophosphate phosphoribosyltransferase (ADENPRIBOSYLTRAN-RXN)
   adenine + 5-phospho-α-D-ribose 1-diphosphate → AMP + diphosphate  (cytosol)
   Genes: E_fasciculatus_M_contig183_5556_1

2. Pyrophosphate phosphohydrolase (INORGPYROPHOSPHAT-RXN)
   H2O + diphosphate → H+ + 2 phosphate  (cytosol)
   Genes: (E_fasciculatus_M_contig3_9959_1) or (E_fasciculatus_M_contig49_13891_1) or (E_fasciculatus_M_contig28_9219_1) or (E_fasciculatus_M_contig92_18687_1) or (E_fasciculatus_M_contig35_11261_1) or (E_fasciculatus_M_contig125_2386_1) or (E_fasciculatus_M_contig5_14054_1) or (E_fasciculatus_M_contig7_16649_1) or (E_fasciculatus_M_contig3_9958_1)

3. phosphoribosyl 1,2-cyclic phosphodiesterase (RXN0-6710)
   5-phospho-α-D-ribose 1,2-cyclic phosphate + H2O → H+ + α-D-ribose 1,5-bisphosphate  (cytosol)
   Genes: (E_fasciculatus_M_contig40_12474_1) or (E_fasciculatus_M_contig4_12249_1)